Succinyl-CoA degradation in Monopterus albus

Class: Ketone metabolism. Proteins placed by automatic annotation (unreviewed entries).

Sub-pathway: acetoacetyl-CoA from succinyl-CoA
Step 1 of 1: 3-oxoacid CoA-transferase (EC 2.8.3.5). Genes: ENSMALG00000017416.1 (A0A3Q3K8V9)
  a 3-oxo acid + succinyl-CoA = a 3-oxoacyl-CoA + succinate [RHEA:24564]
  acetoacetate + succinyl-CoA = acetoacetyl-CoA + succinate [RHEA:25480]
